Organism: Solanum melongena
Source: PlantRegMap (part 2 of 3)
Method: promoter scan with the factor's binding motif, no further support

Genes with the motif in their promoter, continued:
Sme2.5_17469.1_g00001.1, Sme2.5_00006.1_g00032.1, Sme2.5_07813.1_g00003.1, Sme2.5_01798.1_g00007.1, Sme2.5_25718.1_g00002.1, Sme2.5_28045.1_g00001.1, Sme2.5_05785.1_g00005.1, Sme2.5_16724.1_g00002.1, Sme2.5_01535.1_g00014.1, Sme2.5_00458.1_g00017.1, Sme2.5_02876.1_g00004.1, Sme2.5_00581.1_g00004.1, Sme2.5_05948.1_g00008.1, Sme2.5_17270.1_g00001.1, Sme2.5_16207.1_g00004.1, Sme2.5_00745.1_g00012.1, Sme2.5_00159.1_g00006.1, Sme2.5_21511.1_g00001.1, Sme2.5_21048.1_g00001.1, Sme2.5_16743.1_g00001.1, Sme2.5_07045.1_g00003.1, Sme2.5_00125.1_g00018.1, Sme2.5_29936.1_g00001.1, Sme2.5_12140.1_g00003.1, Sme2.5_11932.1_g00002.1,
Sme2.5_04504.1_g00002.1, Sme2.5_12550.1_g00002.1, Sme2.5_00330.1_g00015.1, Sme2.5_00191.1_g00002.1, Sme2.5_04125.1_g00001.1, Sme2.5_01050.1_g00002.1, Sme2.5_02251.1_g00005.1, Sme2.5_00423.1_g00018.1, Sme2.5_08153.1_g00004.1, Sme2.5_00810.1_g00029.1, Sme2.5_05092.1_g00004.1, Sme2.5_01841.1_g00007.1, Sme2.5_08022.1_g00003.1, Sme2.5_02888.1_g00001.1, Sme2.5_07370.1_g00002.1, Sme2.5_01370.1_g00002.1, Sme2.5_03798.1_g00002.1, Sme2.5_00058.1_g00016.1, Sme2.5_10907.1_g00002.1, Sme2.5_13987.1_g00004.1, Sme2.5_15758.1_g00001.1, Sme2.5_01224.1_g00005.1, Sme2.5_02679.1_g00002.1, Sme2.5_07594.1_g00003.1, Sme2.5_07892.1_g00007.1,
Sme2.5_21103.1_g00001.1, Sme2.5_14501.1_g00002.1, Sme2.5_18085.1_g00001.1, Sme2.5_10469.1_g00001.1, Sme2.5_00899.1_g00007.1, Sme2.5_18338.1_g00002.1, Sme2.5_18847.1_g00002.1, Sme2.5_00287.1_g00009.1, Sme2.5_03773.1_g00010.1, Sme2.5_15617.1_g00001.1, Sme2.5_00188.1_g00009.1, Sme2.5_09319.1_g00001.1, Sme2.5_02200.1_g00001.1, Sme2.5_10306.1_g00002.1, Sme2.5_03130.1_g00007.1, Sme2.5_10857.1_g00004.1, Sme2.5_00147.1_g00013.1, Sme2.5_02178.1_g00007.1, Sme2.5_00396.1_g00006.1, Sme2.5_01850.1_g00011.1, Sme2.5_07657.1_g00001.1, Sme2.5_01545.1_g00002.1, Sme2.5_00414.1_g00012.1, Sme2.5_01085.1_g00005.1, Sme2.5_27928.1_g00001.1,
Sme2.5_13034.1_g00001.1, Sme2.5_03424.1_g00006.1, Sme2.5_00038.1_g00013.1, Sme2.5_02771.1_g00009.1, Sme2.5_02249.1_g00010.1, Sme2.5_17338.1_g00001.1, Sme2.5_02119.1_g00003.1, Sme2.5_04385.1_g00008.1, Sme2.5_26540.1_g00002.1, Sme2.5_03842.1_g00004.1, Sme2.5_10191.1_g00002.1, Sme2.5_16330.1_g00002.1, Sme2.5_00474.1_g00003.1, Sme2.5_10060.1_g00003.1, Sme2.5_03320.1_g00004.1, Sme2.5_29399.1_g00001.1, Sme2.5_04959.1_g00004.1, Sme2.5_11192.1_g00001.1, Sme2.5_10178.1_g00001.1, Sme2.5_29189.1_g00001.1, Sme2.5_17983.1_g00001.1, Sme2.5_06239.1_g00001.1, Sme2.5_08821.1_g00006.1, Sme2.5_07663.1_g00003.1, Sme2.5_00768.1_g00009.1,
Sme2.5_00190.1_g00009.1, Sme2.5_13395.1_g00002.1, Sme2.5_00026.1_g00026.1, Sme2.5_09527.1_g00003.1, Sme2.5_02729.1_g00004.1, Sme2.5_05162.1_g00007.1, Sme2.5_00766.1_g00007.1, Sme2.5_00675.1_g00014.1, Sme2.5_00264.1_g00021.1, Sme2.5_00523.1_g00001.1, Sme2.5_01916.1_g00003.1, Sme2.5_11065.1_g00002.1, Sme2.5_06210.1_g00002.1, Sme2.5_02857.1_g00004.1, Sme2.5_00365.1_g00011.1, Sme2.5_16877.1_g00001.1, Sme2.5_00079.1_g00021.1, Sme2.5_10823.1_g00002.1, Sme2.5_00039.1_g00006.1, Sme2.5_01160.1_g00005.1, Sme2.5_11232.1_g00002.1, Sme2.5_01367.1_g00001.1, Sme2.5_00836.1_g00012.1, Sme2.5_11081.1_g00001.1, Sme2.5_20072.1_g00001.1,
Sme2.5_21119.1_g00001.1, Sme2.5_02062.1_g00004.1, Sme2.5_03755.1_g00003.1, Sme2.5_00134.1_g00008.1, Sme2.5_05563.1_g00006.1, Sme2.5_01445.1_g00018.1, Sme2.5_00457.1_g00009.1, Sme2.5_00499.1_g00021.1, Sme2.5_03051.1_g00003.1, Sme2.5_03157.1_g00010.1, Sme2.5_03159.1_g00002.1, Sme2.5_00429.1_g00007.1, Sme2.5_03955.1_g00001.1, Sme2.5_02111.1_g00003.1, Sme2.5_00138.1_g00008.1, Sme2.5_15182.1_g00001.1, Sme2.5_01548.1_g00005.1, Sme2.5_00183.1_g00007.1, Sme2.5_04185.1_g00004.1, Sme2.5_02618.1_g00004.1, Sme2.5_00325.1_g00004.1, Sme2.5_00602.1_g00007.1, Sme2.5_27069.1_g00001.1, Sme2.5_02317.1_g00008.1, Sme2.5_01254.1_g00004.1,
Sme2.5_04307.1_g00001.1, Sme2.5_00268.1_g00007.1, Sme2.5_15784.1_g00001.1, Sme2.5_15059.1_g00002.1, Sme2.5_23227.1_g00002.1, Sme2.5_03328.1_g00005.1, Sme2.5_08713.1_g00007.1, Sme2.5_12550.1_g00003.1, Sme2.5_00712.1_g00010.1, Sme2.5_10468.1_g00006.1, Sme2.5_03010.1_g00004.1, Sme2.5_00014.1_g00002.1, Sme2.5_00098.1_g00016.1, Sme2.5_00516.1_g00005.1, Sme2.5_02995.1_g00004.1, Sme2.5_02055.1_g00008.1, Sme2.5_00465.1_g00012.1, Sme2.5_01519.1_g00007.1, Sme2.5_04506.1_g00002.1, Sme2.5_01196.1_g00010.1, Sme2.5_28633.1_g00001.1, Sme2.5_15762.1_g00001.1, Sme2.5_03163.1_g00002.1, Sme2.5_21476.1_g00001.1, Sme2.5_00652.1_g00017.1,
Sme2.5_05316.1_g00007.1, Sme2.5_00005.1_g00019.1, Sme2.5_00085.1_g00004.1, Sme2.5_02720.1_g00005.1, Sme2.5_00530.1_g00005.1, Sme2.5_00010.1_g00031.1, Sme2.5_19185.1_g00001.1, Sme2.5_02782.1_g00011.1, Sme2.5_09253.1_g00002.1, Sme2.5_02131.1_g00002.1, Sme2.5_11008.1_g00001.1, Sme2.5_10323.1_g00001.1, Sme2.5_01709.1_g00002.1, Sme2.5_01569.1_g00002.1, Sme2.5_04018.1_g00005.1, Sme2.5_02780.1_g00003.1, Sme2.5_12635.1_g00003.1, Sme2.5_27518.1_g00001.1, Sme2.5_12218.1_g00002.1, Sme2.5_05458.1_g00001.1, Sme2.5_00417.1_g00022.1, Sme2.5_00001.1_g00010.1, Sme2.5_05233.1_g00008.1, Sme2.5_10632.1_g00001.1, Sme2.5_00622.1_g00019.1,
Sme2.5_02487.1_g00001.1, Sme2.5_13192.1_g00002.1, Sme2.5_01073.1_g00004.1, Sme2.5_01869.1_g00007.1, Sme2.5_20546.1_g00001.1, Sme2.5_18597.1_g00001.1, Sme2.5_01614.1_g00007.1, Sme2.5_00041.1_g00016.1, Sme2.5_01962.1_g00001.1, Sme2.5_02432.1_g00011.1, Sme2.5_08511.1_g00003.1, Sme2.5_09308.1_g00004.1, Sme2.5_00001.1_g00026.1, Sme2.5_01343.1_g00008.1, Sme2.5_23008.1_g00001.1, Sme2.5_00886.1_g00006.1, Sme2.5_01477.1_g00004.1, Sme2.5_04919.1_g00003.1, Sme2.5_06897.1_g00004.1, Sme2.5_02385.1_g00007.1, Sme2.5_14103.1_g00001.1, Sme2.5_00068.1_g00004.1, Sme2.5_10363.1_g00001.1, Sme2.5_09693.1_g00003.1, Sme2.5_04692.1_g00002.1,
Sme2.5_00299.1_g00004.1, Sme2.5_07057.1_g00006.1, Sme2.5_06389.1_g00004.1, Sme2.5_06985.1_g00002.1, Sme2.5_01305.1_g00008.1, Sme2.5_01847.1_g00008.1, Sme2.5_00226.1_g00015.1, Sme2.5_00114.1_g00023.1, Sme2.5_11193.1_g00002.1, Sme2.5_12406.1_g00001.1, Sme2.5_20681.1_g00001.1, Sme2.5_01084.1_g00011.1, Sme2.5_00653.1_g00010.1, Sme2.5_03361.1_g00004.1, Sme2.5_12548.1_g00002.1, Sme2.5_01248.1_g00011.1, Sme2.5_00637.1_g00007.1, Sme2.5_03604.1_g00005.1, Sme2.5_18338.1_g00004.1, Sme2.5_12219.1_g00002.1, Sme2.5_03422.1_g00008.1, Sme2.5_02760.1_g00006.1, Sme2.5_01509.1_g00012.1, Sme2.5_00908.1_g00002.1, Sme2.5_00254.1_g00017.1,
Sme2.5_01095.1_g00006.1, Sme2.5_01103.1_g00007.1, Sme2.5_03529.1_g00011.1, Sme2.5_17519.1_g00001.1, Sme2.5_00942.1_g00010.1, Sme2.5_17388.1_g00001.1, Sme2.5_09497.1_g00006.1, Sme2.5_00112.1_g00021.1, Sme2.5_23060.1_g00001.1, Sme2.5_02855.1_g00001.1, Sme2.5_01037.1_g00003.1, Sme2.5_08824.1_g00002.1, Sme2.5_18199.1_g00001.1, Sme2.5_00196.1_g00019.1, Sme2.5_01451.1_g00008.1, Sme2.5_02122.1_g00011.1, Sme2.5_28156.1_g00001.1, Sme2.5_14533.1_g00001.1, Sme2.5_00414.1_g00006.1, Sme2.5_11221.1_g00002.1, Sme2.5_02274.1_g00005.1, Sme2.5_29228.1_g00001.1, Sme2.5_06086.1_g00004.1, Sme2.5_09784.1_g00001.1, Sme2.5_09103.1_g00008.1,
Sme2.5_05574.1_g00005.1, Sme2.5_05267.1_g00003.1, Sme2.5_28056.1_g00001.1, Sme2.5_02401.1_g00006.1, Sme2.5_00633.1_g00003.1, Sme2.5_00015.1_g00022.1, Sme2.5_10061.1_g00001.1, Sme2.5_05111.1_g00004.1, Sme2.5_08788.1_g00003.1, Sme2.5_01661.1_g00009.1, Sme2.5_00116.1_g00005.1, Sme2.5_00287.1_g00010.1, Sme2.5_05962.1_g00002.1, Sme2.5_02018.1_g00006.1, Sme2.5_01673.1_g00004.1, Sme2.5_01670.1_g00009.1, Sme2.5_00799.1_g00011.1, Sme2.5_01854.1_g00003.1, Sme2.5_29938.1_g00001.1, Sme2.5_02110.1_g00004.1, Sme2.5_10189.1_g00002.1, Sme2.5_04919.1_g00004.1, Sme2.5_01689.1_g00006.1, Sme2.5_00063.1_g00021.1, Sme2.5_03087.1_g00002.1,
Sme2.5_05449.1_g00001.1, Sme2.5_14047.1_g00002.1, Sme2.5_03707.1_g00008.1, Sme2.5_07741.1_g00004.1, Sme2.5_03123.1_g00004.1, Sme2.5_00952.1_g00004.1, Sme2.5_00290.1_g00010.1, Sme2.5_13899.1_g00001.1, Sme2.5_09545.1_g00002.1, Sme2.5_01694.1_g00003.1, Sme2.5_19825.1_g00001.1, Sme2.5_05035.1_g00004.1, Sme2.5_04543.1_g00002.1, Sme2.5_00145.1_g00001.1, Sme2.5_09453.1_g00001.1, Sme2.5_26878.1_g00001.1, Sme2.5_06810.1_g00004.1, Sme2.5_01697.1_g00003.1, Sme2.5_15448.1_g00002.1, Sme2.5_04829.1_g00004.1, Sme2.5_16018.1_g00001.1, Sme2.5_01009.1_g00008.1, Sme2.5_07359.1_g00004.1, Sme2.5_07134.1_g00001.1, Sme2.5_01055.1_g00003.1,
Sme2.5_05581.1_g00001.1, Sme2.5_28919.1_g00001.1, Sme2.5_01143.1_g00007.1, Sme2.5_17092.1_g00001.1, Sme2.5_01107.1_g00009.1, Sme2.5_04646.1_g00006.1, Sme2.5_08058.1_g00006.1, Sme2.5_00131.1_g00009.1, Sme2.5_13877.1_g00002.1, Sme2.5_01637.1_g00002.1, Sme2.5_00569.1_g00002.1, Sme2.5_02708.1_g00010.1, Sme2.5_09192.1_g00001.1, Sme2.5_03146.1_g00004.1, Sme2.5_00627.1_g00008.1, Sme2.5_00291.1_g00017.1, Sme2.5_23088.1_g00001.1, Sme2.5_02734.1_g00001.1, Sme2.5_01600.1_g00004.1, Sme2.5_15278.1_g00001.1, Sme2.5_01766.1_g00005.1, Sme2.5_06210.1_g00001.1, Sme2.5_02192.1_g00009.1, Sme2.5_03407.1_g00006.1, Sme2.5_06202.1_g00003.1,
Sme2.5_03037.1_g00001.1, Sme2.5_00085.1_g00041.1, Sme2.5_00038.1_g00005.1, Sme2.5_12455.1_g00001.1, Sme2.5_00067.1_g00005.1, Sme2.5_12917.1_g00003.1, Sme2.5_00944.1_g00010.1, Sme2.5_05742.1_g00001.1, Sme2.5_08647.1_g00001.1, Sme2.5_02926.1_g00003.1, Sme2.5_06422.1_g00003.1, Sme2.5_08046.1_g00002.1, Sme2.5_02284.1_g00014.1, Sme2.5_01805.1_g00006.1, Sme2.5_02503.1_g00008.1, Sme2.5_05676.1_g00003.1, Sme2.5_10379.1_g00002.1, Sme2.5_01375.1_g00001.1, Sme2.5_00563.1_g00015.1, Sme2.5_07009.1_g00003.1, Sme2.5_01892.1_g00003.1, Sme2.5_06810.1_g00008.1, Sme2.5_00286.1_g00015.1, Sme2.5_00335.1_g00002.1, Sme2.5_00422.1_g00004.1,
Sme2.5_01531.1_g00001.1, Sme2.5_04395.1_g00002.1, Sme2.5_03861.1_g00003.1, Sme2.5_06655.1_g00007.1, Sme2.5_22759.1_g00001.1, Sme2.5_02734.1_g00006.1, Sme2.5_11970.1_g00002.1, Sme2.5_15564.1_g00002.1, Sme2.5_28822.1_g00001.1, Sme2.5_05468.1_g00002.1, Sme2.5_04578.1_g00004.1, Sme2.5_09445.1_g00003.1, Sme2.5_11357.1_g00004.1, Sme2.5_10990.1_g00003.1, Sme2.5_09206.1_g00002.1, Sme2.5_00328.1_g00008.1, Sme2.5_00240.1_g00007.1, Sme2.5_02226.1_g00006.1, Sme2.5_00862.1_g00010.1, Sme2.5_11181.1_g00003.1, Sme2.5_20949.1_g00002.1, Sme2.5_19354.1_g00002.1, Sme2.5_02948.1_g00007.1, Sme2.5_03058.1_g00004.1, Sme2.5_12820.1_g00003.1,
Sme2.5_07235.1_g00003.1, Sme2.5_06101.1_g00002.1, Sme2.5_00453.1_g00002.1, Sme2.5_01895.1_g00003.1, Sme2.5_02210.1_g00003.1, Sme2.5_23612.1_g00001.1, Sme2.5_20647.1_g00001.1, Sme2.5_03689.1_g00003.1, Sme2.5_00466.1_g00010.1, Sme2.5_00018.1_g00033.1, Sme2.5_02254.1_g00002.1, Sme2.5_01505.1_g00004.1, Sme2.5_14212.1_g00001.1, Sme2.5_00173.1_g00018.1, Sme2.5_32010.1_g00001.1, Sme2.5_05502.1_g00002.1, Sme2.5_04917.1_g00002.1, Sme2.5_13319.1_g00002.1, Sme2.5_00276.1_g00008.1, Sme2.5_02745.1_g00001.1, Sme2.5_06567.1_g00004.1, Sme2.5_09168.1_g00002.1, Sme2.5_05419.1_g00001.1, Sme2.5_09772.1_g00002.1, Sme2.5_06283.1_g00002.1,
Sme2.5_01113.1_g00011.1, Sme2.5_04761.1_g00002.1, Sme2.5_02162.1_g00010.1, Sme2.5_06995.1_g00001.1, Sme2.5_01103.1_g00003.1, Sme2.5_03411.1_g00006.1, Sme2.5_00493.1_g00004.1, Sme2.5_00510.1_g00005.1, Sme2.5_01412.1_g00006.1, Sme2.5_25606.1_g00001.1, Sme2.5_30111.1_g00001.1, Sme2.5_00264.1_g00010.1, Sme2.5_03147.1_g00002.1, Sme2.5_04642.1_g00002.1, Sme2.5_02308.1_g00008.1, Sme2.5_24538.1_g00001.1, Sme2.5_06951.1_g00002.1, Sme2.5_01365.1_g00013.1, Sme2.5_01233.1_g00002.1, Sme2.5_05937.1_g00004.1, Sme2.5_01788.1_g00005.1, Sme2.5_02488.1_g00004.1, Sme2.5_00830.1_g00012.1, Sme2.5_00521.1_g00011.1, Sme2.5_09674.1_g00001.1,
Sme2.5_00346.1_g00018.1, Sme2.5_02387.1_g00004.1, Sme2.5_04661.1_g00004.1, Sme2.5_15359.1_g00001.1, Sme2.5_02233.1_g00009.1, Sme2.5_01657.1_g00003.1, Sme2.5_06441.1_g00003.1, Sme2.5_00345.1_g00020.1, Sme2.5_07802.1_g00001.1, Sme2.5_01389.1_g00005.1, Sme2.5_00114.1_g00024.1, Sme2.5_07243.1_g00003.1, Sme2.5_12657.1_g00001.1, Sme2.5_00435.1_g00010.1, Sme2.5_01151.1_g00011.1, Sme2.5_14004.1_g00002.1, Sme2.5_00077.1_g00025.1, Sme2.5_00710.1_g00007.1, Sme2.5_02395.1_g00006.1, Sme2.5_00528.1_g00019.1, Sme2.5_01582.1_g00005.1, Sme2.5_02341.1_g00004.1, Sme2.5_10514.1_g00002.1, Sme2.5_22153.1_g00001.1, Sme2.5_03244.1_g00008.1,
Sme2.5_00604.1_g00011.1, Sme2.5_03485.1_g00002.1, Sme2.5_01872.1_g00004.1, Sme2.5_14005.1_g00003.1, Sme2.5_11847.1_g00001.1, Sme2.5_05313.1_g00001.1, Sme2.5_09212.1_g00004.1, Sme2.5_00008.1_g00023.1, Sme2.5_01514.1_g00008.1, Sme2.5_02400.1_g00002.1, Sme2.5_00004.1_g00034.1, Sme2.5_12659.1_g00002.1, Sme2.5_00420.1_g00012.1, Sme2.5_00259.1_g00006.1, Sme2.5_02810.1_g00005.1, Sme2.5_08685.1_g00003.1, Sme2.5_00104.1_g00007.1, Sme2.5_14210.1_g00002.1, Sme2.5_04452.1_g00002.1, Sme2.5_01982.1_g00002.1, Sme2.5_06900.1_g00002.1, Sme2.5_01643.1_g00012.1, Sme2.5_00971.1_g00020.1, Sme2.5_10944.1_g00001.1, Sme2.5_00504.1_g00001.1,
Sme2.5_07484.1_g00006.1, Sme2.5_03412.1_g00003.1, Sme2.5_07267.1_g00006.1, Sme2.5_28973.1_g00001.1, Sme2.5_02642.1_g00006.1, Sme2.5_00280.1_g00017.1, Sme2.5_00239.1_g00022.1, Sme2.5_02292.1_g00010.1, Sme2.5_03722.1_g00009.1, Sme2.5_07219.1_g00001.1, Sme2.5_01044.1_g00005.1, Sme2.5_11745.1_g00001.1, Sme2.5_07639.1_g00002.1, Sme2.5_25099.1_g00001.1, Sme2.5_00557.1_g00005.1, Sme2.5_00419.1_g00014.1, Sme2.5_04309.1_g00003.1, Sme2.5_26214.1_g00001.1, Sme2.5_11620.1_g00002.1, Sme2.5_12140.1_g00004.1, Sme2.5_17177.1_g00001.1, Sme2.5_01524.1_g00005.1, Sme2.5_11298.1_g00002.1, Sme2.5_21835.1_g00001.1, Sme2.5_02050.1_g00009.1,
Sme2.5_00486.1_g00002.1, Sme2.5_01343.1_g00003.1, Sme2.5_07658.1_g00001.1, Sme2.5_01009.1_g00002.1, Sme2.5_05473.1_g00002.1, Sme2.5_06927.1_g00006.1, Sme2.5_01580.1_g00007.1, Sme2.5_13725.1_g00001.1, Sme2.5_13578.1_g00001.1, Sme2.5_03169.1_g00002.1, Sme2.5_00678.1_g00017.1, Sme2.5_00410.1_g00004.1, Sme2.5_06808.1_g00002.1, Sme2.5_01843.1_g00004.1, Sme2.5_06241.1_g00005.1, Sme2.5_00834.1_g00006.1, Sme2.5_11421.1_g00002.1, Sme2.5_10692.1_g00002.1, Sme2.5_06433.1_g00007.1, Sme2.5_16271.1_g00001.1, Sme2.5_11644.1_g00001.1, Sme2.5_00935.1_g00009.1, Sme2.5_13874.1_g00002.1, Sme2.5_17890.1_g00001.1, Sme2.5_08616.1_g00002.1,
Sme2.5_02533.1_g00012.1, Sme2.5_03635.1_g00006.1, Sme2.5_05502.1_g00006.1, Sme2.5_10058.1_g00001.1, Sme2.5_06846.1_g00002.1, Sme2.5_00190.1_g00003.1, Sme2.5_00588.1_g00012.1, Sme2.5_00007.1_g00007.1, Sme2.5_01792.1_g00012.1, Sme2.5_06988.1_g00002.1, Sme2.5_29957.1_g00001.1, Sme2.5_03416.1_g00001.1, Sme2.5_12416.1_g00001.1, Sme2.5_00085.1_g00023.1, Sme2.5_03746.1_g00006.1, Sme2.5_26057.1_g00001.1, Sme2.5_02906.1_g00001.1, Sme2.5_12810.1_g00002.1, Sme2.5_03561.1_g00001.1, Sme2.5_12990.1_g00001.1, Sme2.5_04736.1_g00003.1, Sme2.5_00098.1_g00022.1, Sme2.5_09374.1_g00001.1, Sme2.5_11815.1_g00001.1, Sme2.5_02309.1_g00015.1,
Sme2.5_00094.1_g00002.1, Sme2.5_00060.1_g00016.1, Sme2.5_05799.1_g00001.1, Sme2.5_01326.1_g00001.1, Sme2.5_15805.1_g00002.1, Sme2.5_00173.1_g00014.1, Sme2.5_03557.1_g00001.1, Sme2.5_02824.1_g00004.1, Sme2.5_02225.1_g00002.1, Sme2.5_08181.1_g00004.1, Sme2.5_10525.1_g00002.1, Sme2.5_01404.1_g00004.1, Sme2.5_28079.1_g00001.1, Sme2.5_14301.1_g00001.1, Sme2.5_02368.1_g00005.1, Sme2.5_10654.1_g00002.1, Sme2.5_01023.1_g00006.1, Sme2.5_04116.1_g00005.1, Sme2.5_10207.1_g00001.1, Sme2.5_02209.1_g00005.1, Sme2.5_14265.1_g00001.1, Sme2.5_00489.1_g00002.1, Sme2.5_24872.1_g00001.1, Sme2.5_19927.1_g00002.1, Sme2.5_01581.1_g00006.1,
Sme2.5_00504.1_g00002.1, Sme2.5_04531.1_g00003.1, Sme2.5_01781.1_g00002.1, Sme2.5_00195.1_g00007.1, Sme2.5_00396.1_g00017.1, Sme2.5_15882.1_g00001.1, Sme2.5_03870.1_g00002.1, Sme2.5_02891.1_g00003.1, Sme2.5_01328.1_g00009.1, Sme2.5_02554.1_g00005.1, Sme2.5_03066.1_g00001.1, Sme2.5_02239.1_g00002.1, Sme2.5_14211.1_g00002.1, Sme2.5_05223.1_g00006.1, Sme2.5_01881.1_g00001.1, Sme2.5_00417.1_g00018.1, Sme2.5_00315.1_g00011.1, Sme2.5_09403.1_g00001.1, Sme2.5_13546.1_g00001.1, Sme2.5_08919.1_g00001.1, Sme2.5_07288.1_g00003.1, Sme2.5_13789.1_g00001.1, Sme2.5_22007.1_g00001.1, Sme2.5_05267.1_g00007.1, Sme2.5_15527.1_g00001.1,
Sme2.5_17884.1_g00001.1, Sme2.5_00062.1_g00015.1, Sme2.5_03481.1_g00002.1, Sme2.5_00038.1_g00007.1, Sme2.5_00004.1_g00028.1, Sme2.5_00035.1_g00007.1, Sme2.5_00882.1_g00012.1, Sme2.5_03833.1_g00005.1, Sme2.5_00716.1_g00007.1, Sme2.5_05333.1_g00004.1, Sme2.5_08973.1_g00003.1, Sme2.5_02267.1_g00002.1, Sme2.5_03609.1_g00002.1, Sme2.5_00557.1_g00003.1, Sme2.5_00395.1_g00019.1, Sme2.5_00005.1_g00009.1, Sme2.5_01435.1_g00003.1, Sme2.5_00602.1_g00005.1, Sme2.5_16546.1_g00001.1, Sme2.5_08487.1_g00001.1, Sme2.5_02903.1_g00003.1, Sme2.5_01690.1_g00003.1, Sme2.5_14004.1_g00004.1, Sme2.5_00528.1_g00020.1, Sme2.5_00748.1_g00011.1,
Sme2.5_11703.1_g00002.1, Sme2.5_03224.1_g00001.1, Sme2.5_07834.1_g00002.1, Sme2.5_02709.1_g00009.1, Sme2.5_21456.1_g00001.1, Sme2.5_10649.1_g00004.1, Sme2.5_00359.1_g00014.1, Sme2.5_08739.1_g00002.1, Sme2.5_04047.1_g00002.1, Sme2.5_00468.1_g00027.1, Sme2.5_02232.1_g00005.1, Sme2.5_07485.1_g00002.1, Sme2.5_01490.1_g00010.1, Sme2.5_00999.1_g00002.1, Sme2.5_01565.1_g00006.1, Sme2.5_05427.1_g00007.1, Sme2.5_02561.1_g00008.1, Sme2.5_02030.1_g00004.1, Sme2.5_16790.1_g00002.1, Sme2.5_10796.1_g00002.1, Sme2.5_00022.1_g00008.1, Sme2.5_00549.1_g00003.1, Sme2.5_06204.1_g00002.1, Sme2.5_01611.1_g00003.1, Sme2.5_24327.1_g00001.1,
Sme2.5_20631.1_g00002.1, Sme2.5_04548.1_g00002.1, Sme2.5_04772.1_g00006.1, Sme2.5_04249.1_g00005.1, Sme2.5_25501.1_g00001.1, Sme2.5_00223.1_g00009.1, Sme2.5_04504.1_g00001.1, Sme2.5_24239.1_g00001.1, Sme2.5_11743.1_g00001.1, Sme2.5_04084.1_g00004.1, Sme2.5_01812.1_g00008.1, Sme2.5_01463.1_g00023.1, Sme2.5_12581.1_g00003.1, Sme2.5_01292.1_g00005.1, Sme2.5_00001.1_g00005.1, Sme2.5_03762.1_g00002.1, Sme2.5_12996.1_g00001.1, Sme2.5_04646.1_g00002.1, Sme2.5_04767.1_g00001.1, Sme2.5_08775.1_g00002.1, Sme2.5_01918.1_g00003.1, Sme2.5_10100.1_g00003.1, Sme2.5_12156.1_g00001.1, Sme2.5_01369.1_g00009.1, Sme2.5_00777.1_g00014.1,
Sme2.5_01868.1_g00008.1, Sme2.5_02582.1_g00008.1, Sme2.5_18713.1_g00002.1, Sme2.5_24842.1_g00001.1, Sme2.5_00153.1_g00006.1, Sme2.5_01361.1_g00008.1, Sme2.5_09601.1_g00001.1, Sme2.5_02791.1_g00004.1, Sme2.5_33278.1_g00001.1, Sme2.5_20083.1_g00001.1, Sme2.5_00268.1_g00006.1, Sme2.5_02465.1_g00002.1, Sme2.5_04663.1_g00001.1, Sme2.5_15047.1_g00002.1, Sme2.5_02233.1_g00012.1, Sme2.5_07100.1_g00004.1, Sme2.5_07009.1_g00001.1, Sme2.5_00948.1_g00004.1, Sme2.5_07100.1_g00005.1, Sme2.5_00229.1_g00014.1, Sme2.5_13638.1_g00001.1, Sme2.5_06245.1_g00001.1, Sme2.5_04976.1_g00004.1, Sme2.5_00785.1_g00005.1, Sme2.5_10946.1_g00002.1,
Sme2.5_03311.1_g00002.1, Sme2.5_16973.1_g00001.1, Sme2.5_07406.1_g00002.1, Sme2.5_04284.1_g00007.1, Sme2.5_33259.1_g00001.1, Sme2.5_06291.1_g00003.1, Sme2.5_01282.1_g00007.1, Sme2.5_15261.1_g00002.1, Sme2.5_06852.1_g00002.1, Sme2.5_04837.1_g00006.1, Sme2.5_09656.1_g00002.1, Sme2.5_00401.1_g00007.1, Sme2.5_02686.1_g00004.1, Sme2.5_26462.1_g00001.1, Sme2.5_05423.1_g00003.1, Sme2.5_02564.1_g00007.1, Sme2.5_23335.1_g00001.1, Sme2.5_00319.1_g00011.1, Sme2.5_08106.1_g00007.1, Sme2.5_06330.1_g00002.1, Sme2.5_01261.1_g00006.1, Sme2.5_05662.1_g00002.1, Sme2.5_01772.1_g00004.1, Sme2.5_00955.1_g00004.1, Sme2.5_03048.1_g00011.1,
Sme2.5_03162.1_g00007.1, Sme2.5_02654.1_g00002.1, Sme2.5_00106.1_g00009.1, Sme2.5_05482.1_g00002.1, Sme2.5_00804.1_g00013.1, Sme2.5_00488.1_g00027.1, Sme2.5_03847.1_g00001.1, Sme2.5_03715.1_g00006.1, Sme2.5_05323.1_g00001.1, Sme2.5_00215.1_g00001.1, Sme2.5_00101.1_g00005.1, Sme2.5_02846.1_g00007.1, Sme2.5_02316.1_g00003.1, Sme2.5_02627.1_g00001.1, Sme2.5_13287.1_g00003.1, Sme2.5_18790.1_g00001.1, Sme2.5_08748.1_g00003.1, Sme2.5_01148.1_g00006.1, Sme2.5_05940.1_g00003.1, Sme2.5_01938.1_g00002.1, Sme2.5_02318.1_g00006.1, Sme2.5_08804.1_g00003.1, Sme2.5_23640.1_g00001.1, Sme2.5_05832.1_g00003.1, Sme2.5_04097.1_g00001.1,
Sme2.5_04181.1_g00002.1, Sme2.5_02981.1_g00002.1, Sme2.5_11932.1_g00003.1, Sme2.5_00513.1_g00004.1, Sme2.5_00758.1_g00006.1, Sme2.5_01326.1_g00005.1, Sme2.5_02276.1_g00004.1, Sme2.5_01681.1_g00002.1, Sme2.5_00039.1_g00025.1, Sme2.5_01854.1_g00004.1, Sme2.5_07138.1_g00003.1, Sme2.5_00225.1_g00017.1, Sme2.5_00920.1_g00001.1, Sme2.5_01187.1_g00011.1, Sme2.5_02138.1_g00007.1, Sme2.5_08564.1_g00002.1, Sme2.5_06153.1_g00003.1, Sme2.5_12066.1_g00001.1, Sme2.5_05316.1_g00003.1, Sme2.5_18598.1_g00001.1, Sme2.5_08828.1_g00002.1, Sme2.5_24708.1_g00001.1, Sme2.5_08678.1_g00002.1, Sme2.5_06807.1_g00003.1, Sme2.5_00192.1_g00015.1,
Sme2.5_03491.1_g00008.1, Sme2.5_08838.1_g00003.1, Sme2.5_02925.1_g00004.1, Sme2.5_02415.1_g00001.1, Sme2.5_00429.1_g00010.1, Sme2.5_02506.1_g00004.1, Sme2.5_01570.1_g00016.1, Sme2.5_01928.1_g00013.1, Sme2.5_02556.1_g00002.1, Sme2.5_02578.1_g00001.1, Sme2.5_05159.1_g00003.1, Sme2.5_09407.1_g00001.1, Sme2.5_03100.1_g00001.1, Sme2.5_00071.1_g00015.1, Sme2.5_14652.1_g00002.1, Sme2.5_12966.1_g00001.1, Sme2.5_02695.1_g00001.1, Sme2.5_03292.1_g00003.1, Sme2.5_03438.1_g00002.1, Sme2.5_05210.1_g00002.1, Sme2.5_01930.1_g00008.1, Sme2.5_00237.1_g00016.1, Sme2.5_01035.1_g00004.1, Sme2.5_03945.1_g00011.1, Sme2.5_01702.1_g00012.1,
Sme2.5_02995.1_g00002.1, Sme2.5_05494.1_g00005.1, Sme2.5_00687.1_g00009.1, Sme2.5_08774.1_g00004.1, Sme2.5_04759.1_g00012.1, Sme2.5_00888.1_g00001.1, Sme2.5_00867.1_g00010.1, Sme2.5_00077.1_g00006.1, Sme2.5_00109.1_g00009.1, Sme2.5_05108.1_g00004.1, Sme2.5_18251.1_g00004.1, Sme2.5_07136.1_g00002.1, Sme2.5_04102.1_g00010.1, Sme2.5_05227.1_g00002.1, Sme2.5_01675.1_g00003.1, Sme2.5_00299.1_g00006.1, Sme2.5_11856.1_g00002.1, Sme2.5_03411.1_g00004.1, Sme2.5_01720.1_g00005.1, Sme2.5_03678.1_g00016.1, Sme2.5_00605.1_g00002.1, Sme2.5_15076.1_g00002.1, Sme2.5_00779.1_g00003.1, Sme2.5_01808.1_g00005.1, Sme2.5_14423.1_g00001.1,
Sme2.5_04673.1_g00001.1, Sme2.5_02311.1_g00006.1, Sme2.5_04112.1_g00004.1, Sme2.5_09063.1_g00001.1, Sme2.5_02060.1_g00004.1, Sme2.5_07609.1_g00002.1, Sme2.5_17631.1_g00001.1, Sme2.5_00595.1_g00014.1, Sme2.5_00492.1_g00009.1, Sme2.5_08219.1_g00003.1, Sme2.5_00488.1_g00016.1, Sme2.5_09883.1_g00001.1, Sme2.5_06174.1_g00003.1, Sme2.5_01417.1_g00009.1, Sme2.5_00433.1_g00010.1, Sme2.5_14980.1_g00002.1, Sme2.5_00096.1_g00002.1, Sme2.5_00894.1_g00014.1, Sme2.5_02099.1_g00003.1, Sme2.5_19387.1_g00001.1, Sme2.5_05678.1_g00001.1, Sme2.5_12894.1_g00001.1, Sme2.5_02947.1_g00003.1, Sme2.5_00114.1_g00025.1, Sme2.5_01190.1_g00001.1,
Sme2.5_03816.1_g00005.1, Sme2.5_00673.1_g00013.1, Sme2.5_03155.1_g00003.1, Sme2.5_00243.1_g00009.1, Sme2.5_08253.1_g00003.1, Sme2.5_01103.1_g00005.1, Sme2.5_01821.1_g00005.1, Sme2.5_00157.1_g00001.1, Sme2.5_00773.1_g00002.1, Sme2.5_02692.1_g00008.1, Sme2.5_26929.1_g00001.1, Sme2.5_08299.1_g00004.1, Sme2.5_20564.1_g00001.1, Sme2.5_16277.1_g00001.1, Sme2.5_00454.1_g00011.1, Sme2.5_29867.1_g00001.1, Sme2.5_01040.1_g00010.1, Sme2.5_08048.1_g00002.1, Sme2.5_00918.1_g00002.1, Sme2.5_01380.1_g00004.1, Sme2.5_00106.1_g00005.1, Sme2.5_00018.1_g00009.1, Sme2.5_00082.1_g00027.1, Sme2.5_02290.1_g00003.1, Sme2.5_06541.1_g00003.1,
Sme2.5_01785.1_g00007.1, Sme2.5_11939.1_g00002.1, Sme2.5_16619.1_g00002.1, Sme2.5_03997.1_g00003.1, Sme2.5_17844.1_g00001.1, Sme2.5_04671.1_g00001.1, Sme2.5_08995.1_g00002.1, Sme2.5_01571.1_g00003.1, Sme2.5_04291.1_g00002.1, Sme2.5_05170.1_g00003.1, Sme2.5_00693.1_g00007.1, Sme2.5_13273.1_g00001.1, Sme2.5_14022.1_g00001.1, Sme2.5_19540.1_g00002.1, Sme2.5_05232.1_g00007.1, Sme2.5_14399.1_g00002.1, Sme2.5_01575.1_g00016.1, Sme2.5_00868.1_g00003.1, Sme2.5_03773.1_g00005.1, Sme2.5_02749.1_g00002.1, Sme2.5_01856.1_g00006.1, Sme2.5_32012.1_g00001.1, Sme2.5_09671.1_g00001.1, Sme2.5_04794.1_g00008.1, Sme2.5_03463.1_g00012.1,
Sme2.5_04359.1_g00005.1, Sme2.5_00984.1_g00008.1, Sme2.5_03073.1_g00008.1, Sme2.5_08243.1_g00003.1, Sme2.5_08393.1_g00001.1, Sme2.5_08878.1_g00002.1, Sme2.5_05035.1_g00003.1, Sme2.5_02952.1_g00002.1, Sme2.5_00758.1_g00003.1, Sme2.5_04941.1_g00002.1, Sme2.5_22083.1_g00002.1, Sme2.5_00063.1_g00003.1, Sme2.5_00632.1_g00015.1, Sme2.5_13041.1_g00002.1, Sme2.5_00258.1_g00006.1, Sme2.5_15991.1_g00001.1, Sme2.5_27988.1_g00001.1, Sme2.5_00986.1_g00006.1, Sme2.5_14287.1_g00001.1, Sme2.5_00192.1_g00018.1, Sme2.5_00502.1_g00002.1, Sme2.5_21508.1_g00001.1, Sme2.5_02876.1_g00008.1, Sme2.5_01617.1_g00005.1, Sme2.5_07384.1_g00001.1,
Sme2.5_19996.1_g00002.1, Sme2.5_00929.1_g00002.1, Sme2.5_02741.1_g00004.1, Sme2.5_02533.1_g00004.1, Sme2.5_07677.1_g00002.1, Sme2.5_06000.1_g00005.1, Sme2.5_00517.1_g00015.1, Sme2.5_05095.1_g00002.1, Sme2.5_01081.1_g00004.1, Sme2.5_21368.1_g00001.1, Sme2.5_01395.1_g00010.1, Sme2.5_02437.1_g00011.1, Sme2.5_00082.1_g00002.1, Sme2.5_01200.1_g00009.1, Sme2.5_00135.1_g00010.1, Sme2.5_13768.1_g00003.1, Sme2.5_01908.1_g00016.1, Sme2.5_05694.1_g00001.1, Sme2.5_01376.1_g00015.1, Sme2.5_00226.1_g00008.1, Sme2.5_04433.1_g00004.1, Sme2.5_15653.1_g00001.1, Sme2.5_06507.1_g00005.1, Sme2.5_14978.1_g00001.1, Sme2.5_02970.1_g00002.1,
Sme2.5_14352.1_g00001.1, Sme2.5_00606.1_g00002.1, Sme2.5_16236.1_g00001.1, Sme2.5_00792.1_g00006.1, Sme2.5_00229.1_g00001.1, Sme2.5_03493.1_g00007.1, Sme2.5_05932.1_g00004.1, Sme2.5_01216.1_g00017.1, Sme2.5_00284.1_g00009.1, Sme2.5_00653.1_g00019.1, Sme2.5_00003.1_g00005.1, Sme2.5_01766.1_g00006.1, Sme2.5_04594.1_g00002.1, Sme2.5_15786.1_g00001.1, Sme2.5_00416.1_g00004.1, Sme2.5_06823.1_g00002.1, Sme2.5_13443.1_g00001.1, Sme2.5_16891.1_g00001.1, Sme2.5_11570.1_g00002.1, Sme2.5_04522.1_g00005.1, Sme2.5_03719.1_g00001.1, Sme2.5_20874.1_g00001.1, Sme2.5_00776.1_g00008.1, Sme2.5_01757.1_g00004.1, Sme2.5_00286.1_g00010.1,
Sme2.5_01556.1_g00007.1, Sme2.5_04240.1_g00004.1, Sme2.5_24586.1_g00001.1, Sme2.5_00940.1_g00009.1, Sme2.5_01775.1_g00008.1, Sme2.5_14658.1_g00002.1, Sme2.5_05553.1_g00002.1, Sme2.5_01520.1_g00008.1, Sme2.5_06117.1_g00002.1, Sme2.5_00044.1_g00014.1, Sme2.5_09954.1_g00002.1, Sme2.5_05793.1_g00005.1, Sme2.5_00984.1_g00011.1, Sme2.5_00029.1_g00034.1, Sme2.5_11494.1_g00001.1, Sme2.5_28307.1_g00001.1, Sme2.5_01269.1_g00001.1, Sme2.5_01862.1_g00007.1, Sme2.5_18538.1_g00001.1, Sme2.5_16549.1_g00002.1, Sme2.5_05896.1_g00002.1, Sme2.5_07185.1_g00004.1, Sme2.5_00316.1_g00016.1, Sme2.5_03528.1_g00004.1, Sme2.5_00639.1_g00009.1,
Sme2.5_03186.1_g00002.1, Sme2.5_00667.1_g00014.1, Sme2.5_00588.1_g00005.1, Sme2.5_01797.1_g00009.1, Sme2.5_04527.1_g00003.1, Sme2.5_03299.1_g00005.1, Sme2.5_01011.1_g00004.1, Sme2.5_00249.1_g00011.1, Sme2.5_06931.1_g00003.1, Sme2.5_06506.1_g00001.1, Sme2.5_02454.1_g00006.1, Sme2.5_01893.1_g00001.1, Sme2.5_02680.1_g00004.1, Sme2.5_02116.1_g00008.1, Sme2.5_03071.1_g00006.1, Sme2.5_06841.1_g00005.1, Sme2.5_02701.1_g00003.1, Sme2.5_03463.1_g00004.1, Sme2.5_00671.1_g00014.1, Sme2.5_10268.1_g00001.1, Sme2.5_04245.1_g00001.1, Sme2.5_01023.1_g00007.1, Sme2.5_03931.1_g00004.1, Sme2.5_08186.1_g00003.1, Sme2.5_03759.1_g00007.1

Regulon: Sme2.5_08423.1_g00001.1 targets
